One subsystem of EMBL GEMs Spirosoma aerolatum KACC 17939, a genome-scale metabolic model of Spirosoma aerolatum KACC 17939: 3 reactions and 5 genes.
The model file names no subsystems; reactions are grouped by the subsystem or pathway that their identifiers have in BiGG, VMH, KEGG or MetaCyc, so a group may be only a fragment of its pathway.

reaction | equation | compartment | EC | gene rule | PMID
Acetyl-CoA synthase (propionate) | ATP + CoA + Propionate (n-C3:0) -> AMP + Propanoyl-CoA + Diphosphate | cytosol | 6.2.1.17 | WP_080058667.1 or WP_080059835.1 | -
Propionyl-CoA carboxylase | ATP + Bicarbonate + Propanoyl-CoA -> ADP + H+ + (S)-Methylmalonyl-CoA + Phosphate | cytosol | 6.4.1.3 | WP_080055950.1 or (WP_080055950.1 and WP_080056133.1) | -
(S)-Methylmalonate semialdehyde:NAD+ oxidoreductase (CoA-propanoylating) | CoA + NAD+ + (S)-Methylmalonate semialdehyde -> CO2 + NADH + Propanoyl-CoA | cytosol | 1.2.1.27 | WP_080056553.1 | -

Genes: WP_080058667.1, WP_080059835.1, WP_080056553.1, WP_080055950.1, WP_080056133.1

Subsystem: Propanoate metabolism